# Glyma.02G115200 targets

Organism: Glycine max
Source: PlantRegMap
Method: promoter scan with the factor's binding motif, no further support

Genes with the motif in their promoter (571):
Glyma.16G171300, Glyma.18G174800, Glyma.07G212800, Glyma.20G166900, Glyma.01G072100, Glyma.09G173900, Glyma.18G088800, Glyma.18G041900, Glyma.04G116300, Glyma.08G362300, Glyma.09G074400, Glyma.18G086700, Glyma.02G109900, Glyma.18G191600, Glyma.01G122700, Glyma.08G367100, Glyma.06G256700, Glyma.14G068500, Glyma.03G025400, Glyma.07G076200, Glyma.08G014800, Glyma.16G144400, Glyma.19G238700, Glyma.01G046100, Glyma.07G074900,
Glyma.08G119200, Glyma.06G055900, Glyma.06G200400, Glyma.02G163600, Glyma.07G043700, Glyma.07G268400, Glyma.10G192100, Glyma.08G320100, Glyma.11G217100, Glyma.17G155300, Glyma.04G064900, Glyma.17G070100, Glyma.15G114700, Glyma.16G052600, Glyma.20G097600, Glyma.14G165500, Glyma.20G067200, Glyma.03G025100, Glyma.09G209500, Glyma.07G203900, Glyma.17G206100, Glyma.05G235400, Glyma.09G005100, Glyma.15G177900, Glyma.17G047300,
Glyma.14G126100, Glyma.08G334700, Glyma.11G175500, Glyma.13G043600, Glyma.10G093600, Glyma.03G150700, Glyma.04G237400, Glyma.17G065300, Glyma.01G189200, Glyma.16G033700, Glyma.20G159600, Glyma.04G195300, Glyma.08G092700, Glyma.02G296000, Glyma.17G051800, Glyma.05G246200, Glyma.18G257900, Glyma.15G214700, Glyma.11G185900, Glyma.12G102400, Glyma.08G345700, Glyma.08G117400, Glyma.13G194500, Glyma.16G211200, Glyma.08G348300,
Glyma.02G161400, Glyma.19G101400, Glyma.20G244500, Glyma.13G095400, Glyma.06G043200, Glyma.10G046900, Glyma.07G174900, Glyma.06G122300, Glyma.01G150200, Glyma.18G016700, Glyma.14G115100, Glyma.20G061900, Glyma.10G025600, Glyma.20G189600, Glyma.06G215000, Glyma.07G037100, Glyma.04G141200, Glyma.07G175800, Glyma.13G182400, Glyma.12G132200, Glyma.16G012500, Glyma.02G219700, Glyma.12G026500, Glyma.06G063300, Glyma.19G175200,
Glyma.20G246800, Glyma.06G005500, Glyma.14G082200, Glyma.20G028200, Glyma.03G042700, Glyma.06G092300, Glyma.19G037800, Glyma.15G247900, Glyma.10G205500, Glyma.10G045700, Glyma.19G151600, Glyma.09G129600, Glyma.20G116400, Glyma.20G126100, Glyma.20G164600, Glyma.02G155300, Glyma.18G180600, Glyma.17G191300, Glyma.07G157600, Glyma.19G238400, Glyma.06G304100, Glyma.13G092400, Glyma.01G104700, Glyma.01G074800, Glyma.08G241800,
Glyma.12G082000, Glyma.11G225600, Glyma.09G040800, Glyma.U016600, Glyma.04G234700, Glyma.06G104000, Glyma.08G325000, Glyma.13G357600, Glyma.04G118800, Glyma.13G105800, Glyma.10G254000, Glyma.09G197600, Glyma.07G224900, Glyma.06G173600, Glyma.20G033100, Glyma.08G240400, Glyma.19G263100, Glyma.11G017600, Glyma.14G198400, Glyma.03G169900, Glyma.07G260600, Glyma.01G069600, Glyma.14G139100, Glyma.15G226200, Glyma.07G213200,
Glyma.08G002000, Glyma.19G216400, Glyma.16G174500, Glyma.09G073300, Glyma.06G038700, Glyma.05G168200, Glyma.08G275600, Glyma.04G243000, Glyma.05G125200, Glyma.05G114500, Glyma.12G047300, Glyma.08G072000, Glyma.07G050100, Glyma.17G213500, Glyma.17G007000, Glyma.10G185200, Glyma.08G119000, Glyma.11G159100, Glyma.02G286000, Glyma.18G219700, Glyma.20G243800, Glyma.05G178400, Glyma.18G271500, Glyma.18G268300, Glyma.07G221800,
Glyma.14G104900, Glyma.04G174500, Glyma.18G143000, Glyma.18G238300, Glyma.15G185300, Glyma.17G146200, Glyma.01G178100, Glyma.13G034500, Glyma.10G182400, Glyma.09G150100, Glyma.10G132900, Glyma.01G168300, Glyma.01G168700, Glyma.08G352200, Glyma.03G133200, Glyma.19G096900, Glyma.12G090600, Glyma.03G151400, Glyma.13G156500, Glyma.15G111500, Glyma.17G137500, Glyma.18G090700, Glyma.01G144100, Glyma.01G075400, Glyma.16G109900,
Glyma.08G289900, Glyma.13G339300, Glyma.02G222900, Glyma.13G248400, Glyma.14G159200, Glyma.01G176800, Glyma.10G128100, Glyma.08G294500, Glyma.08G299100, Glyma.13G025400, Glyma.10G231100, Glyma.16G050600, Glyma.14G096500, Glyma.14G108300, Glyma.20G137400, Glyma.05G096600, Glyma.14G095300, Glyma.20G054500, Glyma.01G228700, Glyma.12G004100, Glyma.15G039200, Glyma.05G242100, Glyma.05G120100, Glyma.13G073900, Glyma.07G044100,
Glyma.11G173600, Glyma.03G240900, Glyma.10G050100, Glyma.03G220900, Glyma.04G191400, Glyma.04G147200, Glyma.04G214200, Glyma.04G017200, Glyma.13G223100, Glyma.20G127200, Glyma.10G030200, Glyma.20G044700, Glyma.03G168100, Glyma.06G228600, Glyma.13G049500, Glyma.06G066100, Glyma.06G231000, Glyma.17G038500, Glyma.19G215400, Glyma.05G146600, Glyma.07G178700, Glyma.05G021300, Glyma.18G117200, Glyma.17G093100, Glyma.03G101800,
Glyma.07G252600, Glyma.09G069900, Glyma.12G205200, Glyma.20G014200, Glyma.20G043400, Glyma.05G129300, Glyma.18G061600, Glyma.12G117800, Glyma.13G144400, Glyma.18G144700, Glyma.06G307600, Glyma.18G038400, Glyma.20G062500, Glyma.20G170400, Glyma.13G322700, Glyma.06G213300, Glyma.18G089000, Glyma.05G116300, Glyma.12G162400, Glyma.13G331000, Glyma.08G251100, Glyma.14G223900, Glyma.08G126600, Glyma.05G086700, Glyma.13G305900,
Glyma.13G358700, Glyma.01G059100, Glyma.05G096300, Glyma.11G230300, Glyma.10G030100, Glyma.19G242500, Glyma.18G155000, Glyma.20G193500, Glyma.18G152600, Glyma.02G145300, Glyma.18G179800, Glyma.10G234700, Glyma.05G032800, Glyma.07G098100, Glyma.16G052500, Glyma.03G218600, Glyma.10G269800, Glyma.06G103400, Glyma.03G177700, Glyma.07G004700, Glyma.08G056600, Glyma.19G075500, Glyma.01G200200, Glyma.20G074600, Glyma.20G051600,
Glyma.02G233900, Glyma.09G046700, Glyma.13G206900, Glyma.10G050400, Glyma.02G258900, Glyma.19G148900, Glyma.11G035200, Glyma.10G052200, Glyma.13G118000, Glyma.04G106600, Glyma.08G028000, Glyma.08G358000, Glyma.09G237100, Glyma.19G259200, Glyma.10G084400, Glyma.07G028600, Glyma.03G118300, Glyma.04G214300, Glyma.18G256600, Glyma.20G236700, Glyma.14G122700, Glyma.06G024000, Glyma.08G346500, Glyma.01G026300, Glyma.16G120700,
Glyma.11G226400, Glyma.14G195100, Glyma.04G060100, Glyma.19G010600, Glyma.07G066300, Glyma.16G018800, Glyma.16G072600, Glyma.16G040400, Glyma.06G099600, Glyma.09G161200, Glyma.01G207600, Glyma.20G155000, Glyma.09G205800, Glyma.06G209200, Glyma.02G182000, Glyma.03G044900, Glyma.20G165600, Glyma.09G107900, Glyma.19G162100, Glyma.17G207900, Glyma.05G215900, Glyma.18G027800, Glyma.11G094900, Glyma.06G289200, Glyma.14G064500,
Glyma.12G210400, Glyma.09G065600, Glyma.14G120200, Glyma.13G139100, Glyma.08G066300, Glyma.02G276400, Glyma.09G090200, Glyma.15G171800, Glyma.02G091200, Glyma.03G192600, Glyma.13G272400, Glyma.03G048500, Glyma.12G053000, Glyma.13G185600, Glyma.18G044100, Glyma.04G003400, Glyma.08G194400, Glyma.19G205300, Glyma.02G181400, Glyma.17G035100, Glyma.06G200500, Glyma.06G020900, Glyma.05G014700, Glyma.07G177600, Glyma.04G242900,
Glyma.19G163100, Glyma.15G061100, Glyma.18G260400, Glyma.06G169200, Glyma.11G216900, Glyma.07G173600, Glyma.07G260500, Glyma.07G079900, Glyma.04G057600, Glyma.08G307800, Glyma.19G239000, Glyma.07G176800, Glyma.02G194900, Glyma.08G002100, Glyma.05G069900, Glyma.17G118400, Glyma.04G179200, Glyma.18G012500, Glyma.14G000800, Glyma.04G061100, Glyma.03G099600, Glyma.07G027900, Glyma.02G018500, Glyma.08G064200, Glyma.01G177900,
Glyma.04G001400, Glyma.02G235200, Glyma.08G313800, Glyma.16G017900, Glyma.10G122800, Glyma.12G111600, Glyma.01G208400, Glyma.U026900, Glyma.04G146900, Glyma.11G077000, Glyma.20G011000, Glyma.02G130400, Glyma.08G031500, Glyma.20G138900, Glyma.10G091000, Glyma.01G012800, Glyma.05G033500, Glyma.12G196400, Glyma.11G011500, Glyma.07G066500, Glyma.18G109900, Glyma.08G039800, Glyma.05G208100, Glyma.03G203400, Glyma.04G116000,
Glyma.10G286500, Glyma.16G212600, Glyma.15G198600, Glyma.16G090600, Glyma.14G223600, Glyma.08G132100, Glyma.18G079900, Glyma.11G006700, Glyma.03G260500, Glyma.11G053000, Glyma.14G121200, Glyma.08G182100, Glyma.03G231000, Glyma.07G193800, Glyma.02G067500, Glyma.05G050300, Glyma.09G179100, Glyma.11G091000, Glyma.18G298300, Glyma.19G158700, Glyma.04G138600, Glyma.01G233200, Glyma.14G155500, Glyma.10G082700, Glyma.20G059500,
Glyma.17G013400, Glyma.09G077500, Glyma.18G047000, Glyma.06G163000, Glyma.17G040300, Glyma.17G168400, Glyma.02G249400, Glyma.01G091400, Glyma.03G249400, Glyma.17G028900, Glyma.14G102300, Glyma.09G241000, Glyma.07G052700, Glyma.02G053600, Glyma.08G234500, Glyma.16G095800, Glyma.17G103500, Glyma.12G080200, Glyma.08G092000, Glyma.09G218600, Glyma.08G352100, Glyma.15G124900, Glyma.12G163300, Glyma.10G067500, Glyma.04G111200,
Glyma.20G196900, Glyma.14G150100, Glyma.17G090800, Glyma.12G035100, Glyma.11G172100, Glyma.03G053600, Glyma.02G186100, Glyma.15G222700, Glyma.17G180300, Glyma.05G047900, Glyma.20G021900, Glyma.18G163000, Glyma.18G076200, Glyma.18G130300, Glyma.13G092200, Glyma.02G001400, Glyma.12G072200, Glyma.20G128100, Glyma.07G094900, Glyma.01G141100, Glyma.07G155600, Glyma.10G238000, Glyma.15G137100, Glyma.02G110300, Glyma.15G164900,
Glyma.04G231900, Glyma.11G122400, Glyma.07G268300, Glyma.08G056500, Glyma.06G045500, Glyma.05G051400, Glyma.19G064400, Glyma.18G219600, Glyma.08G265100, Glyma.19G153300, Glyma.03G186400, Glyma.08G084000, Glyma.09G282300, Glyma.13G199000, Glyma.14G024500, Glyma.07G248700, Glyma.16G167800, Glyma.13G340500, Glyma.15G086800, Glyma.19G135000, Glyma.13G072200, Glyma.05G051500, Glyma.02G091100, Glyma.10G135100, Glyma.06G019500,
Glyma.14G179000, Glyma.20G154300, Glyma.06G120400, Glyma.18G002000, Glyma.15G086700, Glyma.13G117900, Glyma.U024400, Glyma.11G204900, Glyma.16G092800, Glyma.15G197900, Glyma.01G199700, Glyma.09G014000, Glyma.20G241600, Glyma.07G083400, Glyma.18G039700, Glyma.10G070500, Glyma.15G095200, Glyma.12G040900, Glyma.01G180900, Glyma.16G155200, Glyma.18G157300, Glyma.15G224800, Glyma.06G082700, Glyma.15G176100, Glyma.20G153700,
Glyma.08G198600, Glyma.05G174300, Glyma.01G017000, Glyma.05G087600, Glyma.05G179300, Glyma.16G085100, Glyma.06G151400, Glyma.20G155900, Glyma.15G100600, Glyma.11G043500, Glyma.20G038500, Glyma.07G260400, Glyma.06G317300, Glyma.06G208800, Glyma.07G076400, Glyma.01G142800, Glyma.03G218200, Glyma.09G075200, Glyma.01G132100, Glyma.07G262400, Glyma.09G110200
